Pathway: Arginine biosynthesis - Neobacillus cucumis
KEGG pathway ncm00220
Organism: Neobacillus cucumis (Prokaryotes > Bacteria > Bacilli > Neobacillus)
The steps and any description are KEGG's general ones. This genome's genes are matched to them by orthology.
Only part of this genome's gene assignments is listed here.
Class: Metabolism > Amino acid metabolism

Ornithine biosynthesis, glutamate => ornithine (module M00028, complete in this genome)
1) L-Glutamate => N-Acetyl-L-glutamate. Acetyl-CoA + L-Glutamate <=> CoA + N-Acetyl-L-glutamate (R00259, EC 2.3.1.1). Catalysed by amino-acid N-acetyltransferase: QNK12_05035; glutamate N-acetyltransferase / amino-acid N-acetyltransferase: argJ (QNK12_05080).
2) N-Acetyl-L-glutamate => N-Acetyl-L-glutamate 5-phosphate. ATP + N-Acetyl-L-glutamate <=> ADP + N-Acetyl-L-glutamate 5-phosphate (R02649, EC 2.7.2.8). Catalysed by acetylglutamate kinase: argB (QNK12_05085).
3) N-Acetyl-L-glutamate 5-phosphate => N-Acetyl-L-glutamate 5-semialdehyde. N-Acetyl-L-glutamate 5-semialdehyde + Orthophosphate + NADP+ <=> N-Acetyl-L-glutamate 5-phosphate + NADPH + H+ (R03443, EC 1.2.1.38). Catalysed by N-acetyl-gamma-glutamyl-phosphate reductase: argC (QNK12_05075).
4) N-Acetyl-L-glutamate 5-semialdehyde => N-Acetylornithine. N-Acetylornithine + 2-Oxoglutarate <=> N-Acetyl-L-glutamate 5-semialdehyde + L-Glutamate (R02283, EC 2.6.1.11). Catalysed by acetylornithine/N-succinyldiaminopimelate aminotransferase: QNK12_05090.
5) N-Acetylornithine => L-Ornithine. N-Acetylornithine + H2O <=> Acetate + L-Ornithine (R00669, EC 3.5.1.16). Catalysed by acetylornithine deacetylase: QNK12_07775, QNK12_21335. Alternatively: N-Acetylornithine + L-Glutamate <=> L-Ornithine + N-Acetyl-L-glutamate (R02282, EC 2.3.1.35). Catalysed by glutamate N-acetyltransferase / amino-acid N-acetyltransferase: argJ.

Arginine biosynthesis, ornithine => arginine (module M00844, complete in this genome)
1) Carbamoyl phosphate + L-Ornithine => L-Citrulline. Carbamoyl phosphate + L-Ornithine <=> Orthophosphate + L-Citrulline (R01398, EC 2.1.3.3). Catalysed by ornithine carbamoyltransferase: argF (QNK12_05105).
2) L-Citrulline + L-Aspartate => N-(L-Arginino)succinate. ATP + L-Citrulline + L-Aspartate <=> AMP + Diphosphate + N-(L-Arginino)succinate (R01954, EC 6.3.4.5). Catalysed by argininosuccinate synthase: QNK12_05110.
3) N-(L-Arginino)succinate => L-Arginine + Fumarate. N-(L-Arginino)succinate <=> Fumarate + L-Arginine (R01086, EC 4.3.2.1). Catalysed by argininosuccinate lyase: argH (QNK12_05115), argH (QNK12_12590).

Ornithine-ammonia cycle (module M00978, partly present)
1) Ammonia => L-Glutamine. ATP + L-Glutamate + Ammonia <=> ADP + Orthophosphate + L-Glutamine (R00253, EC 6.3.1.2). Catalysed by glutamine synthetase: glnA (QNK12_09770), glnA (QNK12_12985), QNK12_28170.
2) L-Glutamine => Carbamoyl phosphate. 2 ATP + L-Glutamine + HCO3- + H2O <=> 2 ADP + Orthophosphate + L-Glutamate + Carbamoyl phosphate (R00575, EC 6.3.5.5). Catalysed by carbamoyl-phosphate synthase large subunit: carB (QNK12_05100), carB (QNK12_08775); carbamoyl-phosphate synthase small subunit: QNK12_05095, QNK12_08770.
3) Carbamoyl phosphate => L-Citrulline. Reaction R01398 (argF), as in step 1 of module M00844.
4) L-Citrulline => N-(L-Arginino)succinate. Reaction R01954 (QNK12_05110), as in step 2 of module M00844.
5) N-(L-Arginino)succinate => L-Arginine. Reaction R01086 (argH), as in step 3 of module M00844.
6) L-Arginine => CO2 + Ammonia. Reaction R13308.

Further reactions
  N-Acetyl-L-citrulline => L-Citrulline. N-Acetyl-L-citrulline + H2O <=> Acetate + L-Citrulline (R09107, EC 3.5.1.16). Catalysed by acetylornithine deacetylase: QNK12_07775, QNK12_21335.
  L-Arginine => L-Ornithine + Urea. L-Arginine + H2O <=> L-Ornithine + Urea (R00551, EC 3.5.3.1). Catalysed by arginase: rocF (QNK12_00950).
  L-Glutamate <=> Ammonia. L-Glutamate + NAD+ + H2O <=> 2-Oxoglutarate + Ammonia + NADH + H+ (R00243, EC 1.4.1.2). Catalysed by glutamate dehydrogenase: QNK12_10975, QNK12_13750, QNK12_22190, QNK12_25280.
  Ammonia <=> Carbamoyl phosphate. ATP + Ammonia + HCO3- <=> ADP + Carbamoyl phosphate + H2O (R00150, EC 2.7.2.2). Catalysed by carbamate kinase: arcC (QNK12_30850).
  L-Glutamate <=> Ammonia. L-Glutamate + NADP+ + H2O <=> 2-Oxoglutarate + Ammonia + NADPH + H+ (R00248, EC 1.4.1.4). Catalysed by glutamate dehydrogenase (NADP+): gdhA (QNK12_30810).
  L-Glutamine => Ammonia. L-Glutamine + H2O <=> L-Glutamate + Ammonia (R00256, EC 3.5.1.2, 6.3.5.5). Catalysed by glutaminase: QNK12_01060, glsA (QNK12_04650), QNK12_18410; carbamoyl-phosphate synthase large subunit: carB; carbamoyl-phosphate synthase small subunit: QNK12_05095, QNK12_08770; phosphoribosylformylglycinamidine synthase subunit PurQ / glutaminase: purQ (QNK12_01650).
  Urea => Ammonia + HCO3-. Urea + 2 H2O <=> HCO3- + 2 Ammonia (R13420, EC 3.5.1.5). Catalysed by urease subunit alpha: ureC (QNK12_10495); urease subunit beta: ureB (QNK12_10490); urease subunit gamma: QNK12_10485.
  2-Oxoglutarate => L-Glutamate. L-Aspartate + 2-Oxoglutarate <=> Oxaloacetate + L-Glutamate (R00355, EC 2.6.1.1). Catalysed by aspartate aminotransferase: QNK12_21835; aspartate aminotransferase: QNK12_04450.

Modules complete in this genome
  Ornithine biosynthesis, glutamate => ornithine (M00028)
  Arginine biosynthesis, ornithine => arginine (M00844)
